MapMan bin: Cell cycle organisation > DNA replication > maturation > flap structure-specific endonuclease (FEN1)
Species: Aquilegia oxysepala
Database: MapMan bin assignment (PLAZA 5.0)
Identifier: 13.2.4.2
Parent bin: Cell cycle organisation > DNA replication > maturation

Genes assigned to this bin (2):
- Aqoxy2G02412
- Aqoxy5G02863
